Malonyl-CoA biosynthesis in Acidiluteibacter ferrifornacis

Class: Lipid metabolism. Proteins placed by automatic annotation (unreviewed entries).

Sub-pathway: malonyl-CoA from acetyl-CoA
Step 1 of 1: biotin carboxylase (EC 6.3.4.14). Genes: accC (GQN54_02110, A0A6N9NG88)
  N(6)-biotinyl-L-lysyl-[protein] + hydrogencarbonate + ATP = N(6)-carboxybiotinyl-L-lysyl-[protein] + ADP + phosphate + H(+) [RHEA:13501]
Step 1 of 1: acetyl-CoA carboxytransferase (EC 2.1.3.15). Genes: accD (GQN54_09230, A0A6N9NHZ4), accA (GQN54_10380, A0A6N9NQ52)
  N(6)-carboxybiotinyl-L-lysyl-[protein] + acetyl-CoA = N(6)-biotinyl-L-lysyl-[protein] + malonyl-CoA [RHEA:54728]
